L-serine biosynthesis in Tahibacter aquaticus

Class: Amino-acid biosynthesis. Proteins placed by automatic annotation (unreviewed entries).

Sub-pathway: L-serine from 3-phospho-D-glycerate
Step 1 of 3: phosphoglycerate dehydrogenase (EC 1.1.1.95); 2-oxoglutarate reductase (EC 1.1.1.399). Genes: DFR29_11765 (A0A4R6YNH1)
  (2R)-3-phosphoglycerate + NAD(+) = 3-phosphooxypyruvate + NADH + H(+) [RHEA:12641]
  (R)-2-hydroxyglutarate + NAD(+) = 2-oxoglutarate + NADH + H(+) [RHEA:49612]
Step 2 of 3: phosphoserine transaminase (EC 2.6.1.52). Genes: serC (DFR29_11763, A0A4R6YNE2)
  O-phospho-L-serine + 2-oxoglutarate = 3-phosphooxypyruvate + L-glutamate [RHEA:14329]
  4-(phosphooxy)-L-threonine + 2-oxoglutarate = (R)-3-hydroxy-2-oxo-4-phosphooxybutanoate + L-glutamate [RHEA:16573]
